Pathway: Glycerophospholipid metabolism - Alkalicoccus halolimnae
KEGG pathway ahal00564
Organism: Alkalicoccus halolimnae (Prokaryotes > Bacteria > Bacilli > Alkalicoccus)
The steps and any description are KEGG's general ones. This genome's genes are matched to them by orthology.
Class: Metabolism > Lipid metabolism

## Phosphatidylethanolamine (PE) biosynthesis, PA => PS => PE (module M00093, complete in this genome)
Step 1: Phosphatidate => CDP-diacylglycerol. CTP + Phosphatidate <=> Diphosphate + CDP-diacylglycerol (R01799, EC 2.7.7.41). Catalysed by phosphatidate cytidylyltransferase: FTX54_009295.
Step 2: CDP-diacylglycerol => Phosphatidylserine. CDP-diacylglycerol + L-Serine <=> CMP + Phosphatidylserine (R01800, EC 2.7.8.8). Catalysed by CDP-diacylglycerol---serine O-phosphatidyltransferase: pssA (FTX54_008430).
Step 3: Phosphatidylserine => Phosphatidylethanolamine. Phosphatidylserine <=> Phosphatidylethanolamine + CO2 (R02055, EC 4.1.1.65). Catalysed by phosphatidylserine decarboxylase: asd (FTX54_006800).

## Further reactions
* 1,2-Diacyl-sn-glycerol => Phosphatidate. ATP + 1,2-Diacyl-sn-glycerol <=> ADP + Phosphatidate (R02240, EC 2.7.1.107). Catalysed by diacylglycerol kinase (ATP): FTX54_007000; diacylglycerol kinase (ATP): FTX54_005115.
* sn-Glycero-3-phosphocholine => sn-Glycerol 3-phosphate + Choline. sn-Glycero-3-phosphocholine + H2O <=> Choline + sn-Glycerol 3-phosphate (R01030, EC 3.1.4.46). Catalysed by glycerophosphoryl diester phosphodiesterase: FTX54_003155, FTX54_007055.
* sn-Glycerol 3-phosphate <=> Glycerone phosphate. sn-Glycerol 3-phosphate + NAD+ <=> Glycerone phosphate + NADH + H+ (R00842, EC 1.1.1.94). Catalysed by glycerol-3-phosphate dehydrogenase (NAD(P)+): FTX54_007945.
* 1-Acyl-sn-glycerol 3-phosphate => Phosphatidate. Phosphatidate + CoA <=> 1-Acyl-sn-glycerol 3-phosphate + Acyl-CoA (R02241, EC 2.3.1.51). Catalysed by 1-acyl-sn-glycerol-3-phosphate acyltransferase: FTX54_007920.
* Glycerone phosphate => sn-Glycerol 1-phosphate. sn-Glycerol 1-phosphate + NAD+ <=> Glycerone phosphate + NADH + H+ (R05679, EC 1.1.1.261). Catalysed by glycerol-1-phosphate dehydrogenase [NAD(P)+]: FTX54_004510, FTX54_005775.
* sn-Glycerol 1-phosphate => Heptaprenylglyceryl phosphate. sn-Glycerol 1-phosphate + all-trans-Heptaprenyl diphosphate <=> Heptaprenylglyceryl phosphate + Diphosphate (R12699, EC 2.5.1.-). Catalysed by heptaprenylglyceryl phosphate synthase: FTX54_005065.
* Heptaprenylglycerol => Diacetylheptaprenylglycerol. Heptaprenylglycerol + 2 Acetyl-CoA <=> Diacetylheptaprenylglycerol + 2 CoA (R12701, EC 2.3.1.-). Catalysed by heptaprenylglycerol acetyltransferase: FTX54_014025.
* Glycerone phosphate => sn-Glycerol 1-phosphate. sn-Glycerol 1-phosphate + NADP+ <=> Glycerone phosphate + NADPH + H+ (R05680, EC 1.1.1.261). Catalysed by glycerol-1-phosphate dehydrogenase [NAD(P)+]: FTX54_004510, FTX54_005775.
* sn-Glycerol 3-phosphate <=> Glycerone phosphate. sn-Glycerol 3-phosphate + NADP+ <=> Glycerone phosphate + NADPH + H+ (R00844, EC 1.1.1.94). Catalysed by glycerol-3-phosphate dehydrogenase (NAD(P)+): FTX54_007945.
* sn-Glycerol 3-phosphate <=> Glycerone phosphate. sn-Glycerol 3-phosphate + FAD <=> Glycerone phosphate + FADH2 (R00848, EC 1.1.5.3). Catalysed by glycerol-3-phosphate dehydrogenase: FTX54_006135, FTX54_010880.
* sn-Glycerol 3-phosphate => 1-Acyl-sn-glycerol 3-phosphate. Acyl phosphate + sn-Glycerol 3-phosphate <=> 1-Acyl-sn-glycerol 3-phosphate + Orthophosphate (R12241, EC 2.3.1.275). Catalysed by acyl phosphate:glycerol-3-phosphate acyltransferase: plsY (FTX54_007940).
* sn-Glycero-3-phosphoethanolamine => Ethanolamine + sn-Glycerol 3-phosphate. sn-Glycero-3-phosphoethanolamine + H2O <=> Ethanolamine + sn-Glycerol 3-phosphate (R01470, EC 3.1.4.46). Catalysed by glycerophosphoryl diester phosphodiesterase: FTX54_003155, FTX54_007055.
* CDP-diacylglycerol => Phosphatidylglycerophosphate. CDP-diacylglycerol + sn-Glycerol 3-phosphate <=> CMP + Phosphatidylglycerophosphate (R01801, EC 2.7.8.5). Catalysed by CDP-diacylglycerol---glycerol-3-phosphate 3-phosphatidyltransferase: pgsA (FTX54_009155).
* Phosphatidylglycerophosphate => Phosphatidylglycerol. Phosphatidylglycerophosphate + H2O <=> Phosphatidylglycerol + Orthophosphate (R02029, EC 3.1.3.27). Catalysed by phosphatidylglycerophosphatase: FTX54_006840.
* Phosphatidylglycerol => Cardiolipin. 2 Phosphatidylglycerol <=> Cardiolipin + Glycerol (R07390, EC 2.7.8.-). Catalysed by cardiolipin synthase A/B: cls (FTX54_008530), cls (FTX54_010550), cls (FTX54_014670), cls (FTX54_015725).

## Other genes on the map
* FTX54_013250: alpha/beta hydrolase [K01048; EC 3.1.1.5]

## Compounds on the reference map, across all species
Acyl-CoA; L-Serine; Acetaldehyde; sn-Glycerol 3-phosphate; Glycerone phosphate; Choline; Phosphatidylcholine; Ethanolamine; CDP-diacylglycerol; CDP-choline; Phosphatidylglycerol; Ethanolamine phosphate; Phosphatidylethanolamine; Phosphatidate; CDP-glycerol; CDP-ethanolamine; Choline phosphate; sn-Glycerol 1-phosphate; 1,2-Diacyl-sn-glycerol; sn-Glycero-3-phosphocholine; 1-Acyl-sn-glycerol 3-phosphate; 1-Phosphatidyl-D-myo-inositol; N-Methylethanolamine phosphate; sn-Glycero-3-phosphoethanolamine; Phosphatidyl-N-methylethanolamine; Acetylcholine; Phosphatidylserine; Acylglycerone phosphate; 1-Acylglycerophosphoinositol; L-Serine-phosphoethanolamine; Phosphatidylglycerophosphate; 2-Acyl-sn-glycerol 3-phosphate; 1-Acyl-sn-glycero-3-phosphocholine; 2-Acyl-sn-glycero-3-phosphocholine; Phosphatidyl-N-dimethylethanolamine; 1-Acyl-sn-glycero-3-phosphoethanolamine; 3-(O-Geranylgeranyl)-sn-glycerol 1-phosphate; 2,3-Bis-(O-geranylgeranyl)-sn-glycerol 1-phosphate; 2-Acyl-sn-glycero-3-phosphoethanolamine; 2-Acyl-sn-glycero-3-phosphoserine; Aminoacyl-phosphatidylglycerol; Cardiolipin; Triethanolamine; Diethanolamine; Phosphodimethylethanolamine; CDP-2,3-bis-(O-geranylgeranyl)-sn-glycerol; 1-Acyl-sn-glycero-3-phosphoserine; 1-Acyl-sn-glycero-3-phosphoglycerol; Monolysocardiolipin; Diacylglycerylhomoserine; Diacylglyceryl-N,N,N-trimethylhomoserine; 2,3-Bis-(O-geranylgeranyl)-sn-glycero-1-phospho-L-serine; 2,3-Bis-(O-phytanyl)-sn-glycerol 1-phosphate; Heptaprenylglyceryl phosphate; Heptaprenylglycerol; Diacetylheptaprenylglycerol

## Modules complete in this genome
* Phosphatidylethanolamine (PE) biosynthesis, PA => PS => PE (M00093)

## Related pathways
* Glycolysis / Gluconeogenesis; Glycine, serine and threonine metabolism; Glycerolipid metabolism; Inositol phosphate metabolism; Pyruvate metabolism
